Glutathione biosynthesis in Roseinatronobacter bogoriensis subsp. barguzinensis

Class: Sulfur metabolism. Proteins placed by automatic annotation (unreviewed entries).

Sub-pathway: glutathione from L-cysteine and L-glutamate
Step 2 of 2: glutathione synthase (EC 6.3.2.3). Genes: gshB (BG454_11660, A0A2K8KJF4)
  gamma-L-glutamyl-L-cysteine + glycine + ATP = glutathione + ADP + phosphate + H(+) [RHEA:13557]
